L-histidine biosynthesis in Paraburkholderia eburnea

Class: Amino-acid biosynthesis. Proteins placed by automatic annotation (unreviewed entries).

Sub-pathway: L-histidine from 5-phospho-alpha-D-ribose 1-diphosphate
Step 1 of 9: ATP phosphoribosyltransferase (EC 2.4.2.17). Genes: hisG (B0G62_11933, A0A2S4LXQ1)
  1-(5-phospho-beta-D-ribosyl)-ATP + diphosphate = 5-phospho-alpha-D-ribose 1-diphosphate + ATP [RHEA:18473]
Step 2 of 9: phosphoribosyl-ATP diphosphatase (EC 3.6.1.31). Genes: hisE (B0G62_11925, A0A2S4LXW8)
  1-(5-phospho-beta-D-ribosyl)-ATP + H2O = 1-(5-phospho-beta-D-ribosyl)-5'-AMP + diphosphate + H(+) [RHEA:22828]
Step 3 of 9: phosphoribosyl-AMP cyclohydrolase (EC 3.5.4.19); phosphoribosyl-ATP diphosphatase (EC 3.6.1.31). Genes: hisI (B0G62_11926, A0A2S4LXN3)
  1-(5-phospho-beta-D-ribosyl)-5'-AMP + H2O = 1-(5-phospho-beta-D-ribosyl)-5-[(5-phospho-beta-D-ribosylamino)methylideneamino]imidazole-4-carboxamide [RHEA:20049]
  1-(5-phospho-beta-D-ribosyl)-ATP + H2O = 1-(5-phospho-beta-D-ribosyl)-5'-AMP + diphosphate + H(+) [RHEA:22828]
Step 4 of 9: 1-(5-phosphoribosyl)-5-[(5-phosphoribosylamino)methylideneamino]imidazole-4-carboxamide isomerase (EC 5.3.1.16). Genes: hisA (B0G62_11928, A0A2S4LXP2)
  1-(5-phospho-beta-D-ribosyl)-5-[(5-phospho-beta-D-ribosylamino)methylideneamino]imidazole-4-carboxamide = 5-[(5-phospho-1-deoxy-D-ribulos-1-ylimino)methylamino]-1-(5-phospho-beta-D-ribosyl)imidazole-4-carboxamide [RHEA:15469]
Step 5 of 9: imidazole glycerol-phosphate synthase (EC 4.3.2.10). Genes: hisF (B0G62_11927, A0A2S4LXN9)
  5-[(5-phospho-1-deoxy-D-ribulos-1-ylimino)methylamino]-1-(5-phospho-beta-D-ribosyl)imidazole-4-carboxamide + L-glutamine = D-erythro-1-(imidazol-4-yl)glycerol 3-phosphate + 5-amino-1-(5-phospho-beta-D-ribosyl)imidazole-4-carboxamide + L-glutamate + H(+) [RHEA:24793]
Step 5 of 9: imidazole glycerol-phosphate synthase (EC 4.3.2.10); glutaminase (EC 3.5.1.2). Genes: hisH (B0G62_11929, A0A2S4LXN7)
  5-[(5-phospho-1-deoxy-D-ribulos-1-ylimino)methylamino]-1-(5-phospho-beta-D-ribosyl)imidazole-4-carboxamide + L-glutamine = D-erythro-1-(imidazol-4-yl)glycerol 3-phosphate + 5-amino-1-(5-phospho-beta-D-ribosyl)imidazole-4-carboxamide + L-glutamate + H(+) [RHEA:24793]
  L-glutamine + H2O = L-glutamate + NH4(+) [RHEA:15889]
Step 6 of 9: imidazoleglycerol-phosphate dehydratase (EC 4.2.1.19). Genes: hisB (B0G62_11930, A0A2S4LXP1)
  D-erythro-1-(imidazol-4-yl)glycerol 3-phosphate = 3-(imidazol-4-yl)-2-oxopropyl phosphate + H2O [RHEA:11040]
Step 7 of 9: histidinol-phosphate transaminase (EC 2.6.1.9). Genes: hisC (B0G62_11931, A0A2S4LXX5), hisC (B0G62_101634, A0A2S4MNC2)
  L-histidinol phosphate + 2-oxoglutarate = 3-(imidazol-4-yl)-2-oxopropyl phosphate + L-glutamate [RHEA:23744]
Step 9 of 9: histidinol dehydrogenase (EC 1.1.1.23). Genes: hisD (B0G62_11932, A0A2S4LXQ5)
  L-histidinol + 2 NAD(+) + H2O = L-histidine + 2 NADH + 3 H(+) [RHEA:20641]

Not placed at a step:
Other members. Genes: hisZ (B0G62_103336, A0A2S4MG82)
